Adenosylcobalamin biosynthesis in Halorubrum tropicale

Class: Cofactor biosynthesis. Proteins placed by automatic annotation (unreviewed entries).

Sub-pathway: adenosylcobalamin from cob(II)yrinate a,c-diamide
Step 7 of 7: adenosylcobinamide-GDP ribazoletransferase (EC 2.7.8.26). Genes: cobS (AMR74_09800, A0A0N0UAM6)
  alpha-ribazole 5'-phosphate + adenosylcob(III)inamide-GDP = adenosylcob(III)alamin 5'-phosphate + GMP + H(+) [RHEA:23560]
  alpha-ribazole + adenosylcob(III)inamide-GDP = adenosylcob(III)alamin + GMP + H(+) [RHEA:16049]

Not placed at a step:
Other members. Genes: cobD (AMR74_09795, A0A0M9AR82), cobQ (AMR74_09825, A0A0M9ASM8)
